Phosphatidylethanolamine biosynthesis in Hoyosella subflava DQS3-9A1

Class: Phospholipid metabolism. Proteins placed by automatic annotation (unreviewed entries).

Sub-pathway: phosphatidylethanolamine from CDP-diacylglycerol
Step 2 of 2: phosphatidylserine decarboxylase (EC 4.1.1.65). Genes: psd (AS9A_0565, F6EJH1)
  a 1,2-diacyl-sn-glycero-3-phospho-L-serine + H(+) = a 1,2-diacyl-sn-glycero-3-phosphoethanolamine + CO2 [RHEA:20828]
